Organism: Zostera marina
Source: MapMan bin assignment (PLAZA 5.0)

Genes assigned to this bin (3):
- Zosma07g03350
- Zosma01g39870
- Zosma03g27600

MapMan bin: Protein biosynthesis > organelle machinery > translation initiation > initiation factor (IF-3)
Identifier: 17.7.3.4
Parent bin: Protein biosynthesis > organelle machinery > translation initiation
